Urea cycle in Acinetobacter pittii IEC338SC
Subsystem of AGORA2 Acinetobacter pittii IEC338SC, a genome-scale metabolic model of Acinetobacter pittii IEC338SC, version 2.01. It holds 6 reactions and 5 genes.

- Acetyl-CoA + L-glutamate -> N-acetyl-L-glutamate(2-) + Coenzyme A + proton in the cytosol. N-acetylglutamate synthase (EC 2.3.1.1), encoded by Acinetobacter_pittii_IEC338SC__.RAST.CDS.1940 or Acinetobacter_pittii_IEC338SC__.RAST.CDS.1095 or Acinetobacter_pittii_IEC338SC__.RAST.CDS.481.
- 2-acetamido-5-oxopentanoate + Nicotinamide adenine dinucleotide phosphate + hydrogenphosphate <-> N-acetyl-L-gamma-glutamyl phosphate(3-) + proton + Nicotinamide adenine dinucleotide phosphate - reduced in the cytosol. N-acetyl-g-glutamyl-phosphate reductase (EC 1.2.1.38), encoded by Acinetobacter_pittii_IEC338SC__.RAST.CDS.2507.
- L-Glutamate 5-semialdehyde -> 1-Pyrroline-5-carboxylate + Water + proton in the cytosol. L-Glutamate 5-Semialdehyde Dehydratase (Spontaneous), no gene assigned.
- Carbamoyl phosphate + Ornithine <-> L-citrulline + proton + hydrogenphosphate in the cytosol. ornithine carbamoyltransferase (EC 2.1.3.3), encoded by Acinetobacter_pittii_IEC338SC__.RAST.CDS.2583.
- proton + Ornithine -> Carbon dioxide + Putrescine in the cytosol. Ornithine Decarboxylase (EC 4.1.1.17), no gene assigned.
- S-Adenosylmethioninamine + Putrescine -> 5-Methylthioadenosine + proton + Spermidine in the cytosol. Spermidine Synthase (EC 2.5.1.16), no gene assigned.

Genes: Acinetobacter_pittii_IEC338SC__.RAST.CDS.1940, Acinetobacter_pittii_IEC338SC__.RAST.CDS.1095, Acinetobacter_pittii_IEC338SC__.RAST.CDS.481, Acinetobacter_pittii_IEC338SC__.RAST.CDS.2507, Acinetobacter_pittii_IEC338SC__.RAST.CDS.2583